Fatty acid synthesis in Aminivibrio pyruvatiphilus DSM 25964
Subsystem of AGORA2 Aminivibrio pyruvatiphilus DSM 25964, a genome-scale metabolic model of Aminivibrio pyruvatiphilus DSM 25964, version 2.01. It holds 97 reactions and 11 genes.

reaction | equation | compartment | EC | gene rule | PMID
ECOAH1: 3-hydroxyacyl-CoA dehydratase (3-hydroxybutanoyl-CoA) | (S)-3-hydroxybutanoyl-CoA(4-) <=> crotonoyl-CoA(4-) + H2O | cytosol | 4.2.1.17 | Aminivibrio_pyruvatiphilus_DSM_25964__.RAST.CDS.1922 | -
ECOAH12: 3-hydroxyacyl-CoA dehydratase (3-hydroxyisobutyryl-CoA) | 2-Methylprop-2-enoyl-CoA + H2O => (S)-3-Hydroxyisobutyryl-CoA | cytosol | 4.2.1.17 | Aminivibrio_pyruvatiphilus_DSM_25964__.RAST.CDS.1922 | -
ECOAH3: 3-hydroxyacyl-CoA dehydratase (3-hydroxyoctanoyl-CoA) | (S)-3-Hydroxyoctanoyl-CoA <=> H2O + trans-Oct-2-enoyl-CoA | cytosol | 4.2.1.17 | Aminivibrio_pyruvatiphilus_DSM_25964__.RAST.CDS.1922 | -
ECOAH4: 3-hydroxyacyl-CoA dehydratase (3-hydroxydecanoyl-CoA) | (S)-3-Hydroxydecanoyl-CoA <=> trans-Dec-2-enoyl-CoA + H2O | cytosol | 4.2.1.17 | Aminivibrio_pyruvatiphilus_DSM_25964__.RAST.CDS.1922 | -
ECOAH5: 3-hydroxyacyl-CoA dehydratase (3-hydroxydodecanoyl-CoA) | (S)-3-Hydroxydodecanoyl-CoA <=> trans-Dodec-2-enoyl-CoA + H2O | cytosol | 4.2.1.17 | Aminivibrio_pyruvatiphilus_DSM_25964__.RAST.CDS.1922 | -
ECOAH6: 3-hydroxyacyl-CoA dehydratase (3-hydroxytetradecanoyl-CoA) | (S)-3-Hydroxytetradecanoyl-CoA <=> H2O + trans-Tetradec-2-enoyl-CoA | cytosol | 4.2.1.17 | Aminivibrio_pyruvatiphilus_DSM_25964__.RAST.CDS.1922 | -
ECOAH7: 3-hydroxyacyl-CoA dehydratase (3-hydroxyhexadecanoyl-CoA) | (S)-3-Hydroxyhexadecanoyl-CoA <=> H2O + trans-Hexadec-2-enoyl-CoA | cytosol | 4.2.1.17 | Aminivibrio_pyruvatiphilus_DSM_25964__.RAST.CDS.1922 | -
ECOAH9: 2-Methylprop-2-enoyl-CoA (2-Methylbut-2-enoyl-CoA) | 2-methylcrotonoyl-CoA(4-) + H2O <=> (2S,3S)-3-hydroxy-2-methylbutanoyl-CoA(4-) | cytosol | 4.2.1.17 | Aminivibrio_pyruvatiphilus_DSM_25964__.RAST.CDS.1922 | -
HACD9: 3-hydroxyacyl-CoA dehydrogenase (2-Methylacetoacetyl-CoA) | (2S,3S)-3-hydroxy-2-methylbutanoyl-CoA(4-) + NAD+ <=> 2-methylacetoacetyl-CoA(4-) + H+ + NADH | cytosol | 1.1.1.35 | - | -
FACOAL140i: Fatty-Acid- Coenzyme A Ligase (Tetradecanoate) | ATP + CoA + tetradecanoate (n-C14:0) => AMP + Diphosphate + Tetradecanoyl-CoA (n-C14:0CoA) | cytosol | 6.2.1.3 | Aminivibrio_pyruvatiphilus_DSM_25964__.RAST.CDS.1234 or Aminivibrio_pyruvatiphilus_DSM_25964__.RAST.CDS.2357 | -
FACOAL160i: C160 Fatty Acid Activation | ATP + CoA + Hexadecanoate (n-C16:0) => AMP + Palmitoyl-CoA (n-C16:0CoA) + Diphosphate | cytosol | 6.2.1.3 | Aminivibrio_pyruvatiphilus_DSM_25964__.RAST.CDS.2357 or Aminivibrio_pyruvatiphilus_DSM_25964__.RAST.CDS.1234 | -
FACOAL161: Fatty-Acid- Coenzyme A Ligase (Hexadecenoate) | ATP + CoA + Hexadecenoate (n-C16:1) <=> AMP + Hexadecenoyl-CoA (n-C16:1CoA) + Diphosphate | cytosol | - | Aminivibrio_pyruvatiphilus_DSM_25964__.RAST.CDS.2357 or Aminivibrio_pyruvatiphilus_DSM_25964__.RAST.CDS.1234 | -
FACOAL180i: C180 Fatty Acid Activation | ATP + CoA + octadecanoate (n-C18:0) => AMP + Diphosphate + Stearoyl-CoA (n-C18:0CoA) | cytosol | 6.2.1.3 | Aminivibrio_pyruvatiphilus_DSM_25964__.RAST.CDS.1234 or Aminivibrio_pyruvatiphilus_DSM_25964__.RAST.CDS.2357 | -
FACOAL181i: C181 Fatty Acid Activation | ATP + CoA + octadecenoate (n-C18:1) => AMP + Octadecenoyl-CoA (n-C18:1CoA) + Diphosphate | cytosol | 6.2.1.3 | Aminivibrio_pyruvatiphilus_DSM_25964__.RAST.CDS.2357 or Aminivibrio_pyruvatiphilus_DSM_25964__.RAST.CDS.1234 | -
FACOALAI15: fatty-acid--CoA ligase (ANTEISO15) | ATP + CoA + Fatty acid (Anteiso-C15:0) <=> fa4coa,Anteiso-C15:0 CoA Anteisopentadecanoyl-CoA + AMP + Diphosphate | cytosol | 6.2.1.3 | Aminivibrio_pyruvatiphilus_DSM_25964__.RAST.CDS.1234 or Aminivibrio_pyruvatiphilus_DSM_25964__.RAST.CDS.2357 | -
FACOALAI17: fatty-acid--CoA ligase (ANTEISO17) | ATP + CoA + Fatty acid (Anteiso-C17:0) <=> fa12coa,Anteiso-C17:0 CoA Anteisoheptadecanoyl-CoA + AMP + Diphosphate | cytosol | 6.2.1.3 | Aminivibrio_pyruvatiphilus_DSM_25964__.RAST.CDS.2357 or Aminivibrio_pyruvatiphilus_DSM_25964__.RAST.CDS.1234 | -
FACOALI14: fatty-acid--CoA ligase (ISO14) | ATP + CoA + Fatty acid (Iso-C14:0) <=> AMP + fa1coa,Iso-C14:0 CoA Isotetradecanoyl-CoA + Diphosphate | cytosol | 6.2.1.3 | Aminivibrio_pyruvatiphilus_DSM_25964__.RAST.CDS.1234 or Aminivibrio_pyruvatiphilus_DSM_25964__.RAST.CDS.2357 | -
FACOALI15: fatty-acid--CoA ligase (ISO15) | ATP + CoA + Fatty acid (Iso-C15:0) <=> AMP + fa3coa,Iso-C15:0 CoA Isopentadecanoyl-CoA + Diphosphate | cytosol | 6.2.1.3 | Aminivibrio_pyruvatiphilus_DSM_25964__.RAST.CDS.2357 or Aminivibrio_pyruvatiphilus_DSM_25964__.RAST.CDS.1234 | -
FACOALI16: fatty-acid--CoA ligase (ISO16) | ATP + CoA + Fatty acid (iso-C16:0) <=> AMP + fa6coa,Iso-C16:0 CoA Isohexadecanoyl-CoA + Diphosphate | cytosol | 6.2.1.3 | Aminivibrio_pyruvatiphilus_DSM_25964__.RAST.CDS.2357 or Aminivibrio_pyruvatiphilus_DSM_25964__.RAST.CDS.1234 | -
FACOALI17: fatty-acid--CoA ligase (ISO17) | ATP + CoA + Fatty acid (Iso-C17:0) <=> AMP + fa11coa, Iso-C17:0 CoA Isoheptadecanoyl-CoA + Diphosphate | cytosol | 6.2.1.3 | Aminivibrio_pyruvatiphilus_DSM_25964__.RAST.CDS.1234 or Aminivibrio_pyruvatiphilus_DSM_25964__.RAST.CDS.2357 | -
3HAD10M12: 10-methyl-3-hydroxy-dodecanoyl-ACP hydro-lyase | 10-methyl-3-hydroxy-dodecanoyl-ACP => 10-methyl-trans-dodec-2-enoyl-ACP + H2O | cytosol | 4.2.1.59 | - | -
EAR10M12x: 10-methyl-trans-dodec-2-enoyl-ACPNAD+ oxidoreductase (A-specific) | 10-methyl-trans-dodec-2-enoyl-ACP + H+ + NADH => 10-methyl-dodecanoyl-ACP + NAD+ | cytosol | 1.3.1.9 | - | -
3OAS10M12: 10-methyl-dodecanoyl-ACPmalonyl-[acyl-carrier-protein] C-acyltransferase (decarboxylating) | 10-methyl-dodecanoyl-ACP + H+ + Malonyl-[acyl-carrier protein] => 12-methyl-3-oxo-tetra-decanoyl-ACP + acyl carrier protein + CO2 | cytosol | 2.3.1.41 | (Aminivibrio_pyruvatiphilus_DSM_25964__.RAST.CDS.935 or Aminivibrio_pyruvatiphilus_DSM_25964__.RAST.CDS.752) and Aminivibrio_pyruvatiphilus_DSM_25964__.RAST.CDS.930 | -
3OAR12M14: 12-methyl-3-oxo-tetra-decanoyl-ACPNADP+ oxidoreductase | 12-methyl-3-oxo-tetra-decanoyl-ACP + H+ + NADPH <=> 12-methyl-3-hydroxy-tetra-decanoyl-ACP + NADP+ | cytosol | 1.1.1.100 | Aminivibrio_pyruvatiphilus_DSM_25964__.RAST.CDS.459 or Aminivibrio_pyruvatiphilus_DSM_25964__.RAST.CDS.1008 or Aminivibrio_pyruvatiphilus_DSM_25964__.RAST.CDS.1350 or Aminivibrio_pyruvatiphilus_DSM_25964__.RAST.CDS.430 or Aminivibrio_pyruvatiphilus_DSM_25964__.RAST.CDS.932 | -
3HAD12M14: 12-methyl-3-hydroxy-tetra-decanoyl-ACP hydro-lyase | 12-methyl-3-hydroxy-tetra-decanoyl-ACP => 12-methyl-trans-tetra-dec-2-enoyl-ACP + H2O | cytosol | 4.2.1.59 | - | -
EAR12M14x: 12-methyl-trans-tetra-dec-2-enoyl-ACPNAD+ oxidoreductase (A-specific) | 12-methyl-trans-tetra-dec-2-enoyl-ACP + H+ + NADH => 12-methyl-tetra-decanoyl-ACP + NAD+ | cytosol | 1.3.1.9 | - | -
3OAS12M14: 12-methyl-tetra-decanoyl-ACPmalonyl-[acyl-carrier-protein] C-acyltransferase (decarboxylating) | 12-methyl-tetra-decanoyl-ACP + H+ + Malonyl-[acyl-carrier protein] => 14-methyl-3-oxo-hexa-decanoyl-ACP + acyl carrier protein + CO2 | cytosol | 2.3.1.41 | (Aminivibrio_pyruvatiphilus_DSM_25964__.RAST.CDS.752 or Aminivibrio_pyruvatiphilus_DSM_25964__.RAST.CDS.935) and Aminivibrio_pyruvatiphilus_DSM_25964__.RAST.CDS.930 | -
3OAR14M16: 14-methyl-3-oxo-hexa-decanoyl-ACPNADP+ oxidoreductase | 14-methyl-3-oxo-hexa-decanoyl-ACP + H+ + NADPH <=> 14-methyl-3-hydroxy-hexa-decanoyl-ACP + NADP+ | cytosol | 1.1.1.100 | Aminivibrio_pyruvatiphilus_DSM_25964__.RAST.CDS.932 or Aminivibrio_pyruvatiphilus_DSM_25964__.RAST.CDS.430 or Aminivibrio_pyruvatiphilus_DSM_25964__.RAST.CDS.1350 or Aminivibrio_pyruvatiphilus_DSM_25964__.RAST.CDS.1008 or Aminivibrio_pyruvatiphilus_DSM_25964__.RAST.CDS.459 | -
3HAD14M16: 14-methyl-3-hydroxy-hexa-decanoyl-ACP hydro-lyase | 14-methyl-3-hydroxy-hexa-decanoyl-ACP => 14-methyl-trans-hexa-dec-2-enoyl-ACP + H2O | cytosol | 4.2.1.59 | - | -
EAR14M16x: 14-methyl-trans-hexa-dec-2-enoyl-ACPNAD+ oxidoreductase (A-specific) | 14-methyl-trans-hexa-dec-2-enoyl-ACP + H+ + NADH => 14-methyl-hexa-decanoyl-ACP + NAD+ | cytosol | 1.3.1.9 | - | -
FAS140ACPrev: Fatty-acyl-ACP synthase (n-C14:0ACP), reversed | acyl carrier protein + CO2 + H2O + Myristoyl-ACP (n-C14:0ACP) + 2 NADP+ => Dodecanoyl-ACP (n-C12:0ACP) + 3 H+ + Malonyl-[acyl-carrier protein] + 2 NADPH | cytosol | - | - | -
3OAS140: 3-oxoacyl-[acyl-carrier-protein] synthase (n-C14:0) | Dodecanoyl-ACP (n-C12:0ACP) + H+ + Malonyl-[acyl-carrier protein] => 3-Oxotetradecanoyl-[acyl-carrier protein] + acyl carrier protein + CO2 | cytosol | 2.3.1.41 | (Aminivibrio_pyruvatiphilus_DSM_25964__.RAST.CDS.752 or Aminivibrio_pyruvatiphilus_DSM_25964__.RAST.CDS.935) and Aminivibrio_pyruvatiphilus_DSM_25964__.RAST.CDS.930 | -
3OAR140: 3-oxoacyl-[acyl-carrier-protein] reductase (n-C14:0) | 3-Oxotetradecanoyl-[acyl-carrier protein] + H+ + NADPH <=> (R)-3-Hydroxytetradecanoyl-[acyl-carrier protein] + NADP+ | cytosol | 1.1.1.100 | Aminivibrio_pyruvatiphilus_DSM_25964__.RAST.CDS.932 or Aminivibrio_pyruvatiphilus_DSM_25964__.RAST.CDS.430 or Aminivibrio_pyruvatiphilus_DSM_25964__.RAST.CDS.459 or Aminivibrio_pyruvatiphilus_DSM_25964__.RAST.CDS.1008 or Aminivibrio_pyruvatiphilus_DSM_25964__.RAST.CDS.1350 | -
3OAS100: 3-oxoacyl-[acyl-carrier-protein] synthase (n-C10:0) | H+ + Malonyl-[acyl-carrier protein] + Octanoyl-ACP (n-C8:0ACP) => 3-Oxodecanoyl-[acyl-carrier protein] + acyl carrier protein + CO2 | cytosol | 2.3.1.41 | Aminivibrio_pyruvatiphilus_DSM_25964__.RAST.CDS.930 and (Aminivibrio_pyruvatiphilus_DSM_25964__.RAST.CDS.935 or Aminivibrio_pyruvatiphilus_DSM_25964__.RAST.CDS.752) | -
3OAR100: 3-oxoacyl-[acyl-carrier-protein] reductase (n-C10:0) | 3-Oxodecanoyl-[acyl-carrier protein] + H+ + NADPH <=> (R)-3-Hydroxydecanoyl-[acyl-carrier protein] + NADP+ | cytosol | 1.1.1.100 | Aminivibrio_pyruvatiphilus_DSM_25964__.RAST.CDS.1350 or Aminivibrio_pyruvatiphilus_DSM_25964__.RAST.CDS.1008 or Aminivibrio_pyruvatiphilus_DSM_25964__.RAST.CDS.459 or Aminivibrio_pyruvatiphilus_DSM_25964__.RAST.CDS.430 or Aminivibrio_pyruvatiphilus_DSM_25964__.RAST.CDS.932 | -
3OAS10M11: 10-methyl-undecanoyl-ACPmalonyl-[acyl-carrier-protein] C-acyltransferase (decarboxylating) | 10-methyl-undecanoyl-ACP + H+ + Malonyl-[acyl-carrier protein] => 12-methyl-3-oxo-tridecanoyl-ACP + acyl carrier protein + CO2 | cytosol | 2.3.1.41 | Aminivibrio_pyruvatiphilus_DSM_25964__.RAST.CDS.930 and (Aminivibrio_pyruvatiphilus_DSM_25964__.RAST.CDS.752 or Aminivibrio_pyruvatiphilus_DSM_25964__.RAST.CDS.935) | -
3OAR12M13: 12-methyl-3-oxo-tridecanoyl-ACPNADP+ oxidoreductase | 12-methyl-3-oxo-tridecanoyl-ACP + H+ + NADPH <=> 12-methyl-3-hydroxy-tridecanoyl-ACP + NADP+ | cytosol | 1.1.1.100 | Aminivibrio_pyruvatiphilus_DSM_25964__.RAST.CDS.1008 or Aminivibrio_pyruvatiphilus_DSM_25964__.RAST.CDS.459 or Aminivibrio_pyruvatiphilus_DSM_25964__.RAST.CDS.1350 or Aminivibrio_pyruvatiphilus_DSM_25964__.RAST.CDS.430 or Aminivibrio_pyruvatiphilus_DSM_25964__.RAST.CDS.932 | -
3OAS11M12: 11-methyl-dodecanoyl-ACPmalonyl-[acyl-carrier-protein] C-acyltransferase (decarboxylating) | 11-methyl-dodecanoyl-ACP + H+ + Malonyl-[acyl-carrier protein] => 13-methyl-3-oxo-tetra-decanoyl-ACP + acyl carrier protein + CO2 | cytosol | 2.3.1.41 | Aminivibrio_pyruvatiphilus_DSM_25964__.RAST.CDS.930 and (Aminivibrio_pyruvatiphilus_DSM_25964__.RAST.CDS.752 or Aminivibrio_pyruvatiphilus_DSM_25964__.RAST.CDS.935) | -
3OAR13M14: 13-methyl-3-oxo-tetra-decanoyl-ACPNADP+ oxidoreductase | 13-methyl-3-oxo-tetra-decanoyl-ACP + H+ + NADPH <=> 13-methyl-3-hydroxy-tetra-decanoyl-ACP + NADP+ | cytosol | 1.1.1.100 | Aminivibrio_pyruvatiphilus_DSM_25964__.RAST.CDS.1350 or Aminivibrio_pyruvatiphilus_DSM_25964__.RAST.CDS.1008 or Aminivibrio_pyruvatiphilus_DSM_25964__.RAST.CDS.459 or Aminivibrio_pyruvatiphilus_DSM_25964__.RAST.CDS.430 or Aminivibrio_pyruvatiphilus_DSM_25964__.RAST.CDS.932 | -
3HAD13M14: 13-methyl-3-hydroxy-tetra-decanoyl-ACP hydro-lyase | 13-methyl-3-hydroxy-tetra-decanoyl-ACP => 13-methyl-trans-tetra-dec-2-enoyl-ACP + H2O | cytosol | 4.2.1.59 | - | -
EAR13M14x: 13-methyl-trans-tetra-dec-2-enoyl-ACPNAD+ oxidoreductase (A-specific) | 13-methyl-trans-tetra-dec-2-enoyl-ACP + H+ + NADH => 13-methyl-tetra-decanoyl-ACP + NAD+ | cytosol | 1.3.1.9 | - | -
3OAS13M14: 13-methyl-tetra-decanoyl-ACPmalonyl-[acyl-carrier-protein] C-acyltransferase (decarboxylating) | 13-methyl-tetra-decanoyl-ACP + H+ + Malonyl-[acyl-carrier protein] => 15-methyl-3-oxo-hexa-decanoyl-ACP + acyl carrier protein + CO2 | cytosol | 2.3.1.41 | Aminivibrio_pyruvatiphilus_DSM_25964__.RAST.CDS.930 and (Aminivibrio_pyruvatiphilus_DSM_25964__.RAST.CDS.752 or Aminivibrio_pyruvatiphilus_DSM_25964__.RAST.CDS.935) | -
3OAR15M16: 15-methyl-3-oxo-hexa-decanoyl-ACPNADP+ oxidoreductase | 15-methyl-3-oxo-hexa-decanoyl-ACP + H+ + NADPH <=> 15-methyl-3-hydroxy-hexa-decanoyl-ACP + NADP+ | cytosol | 1.1.1.100 | Aminivibrio_pyruvatiphilus_DSM_25964__.RAST.CDS.459 or Aminivibrio_pyruvatiphilus_DSM_25964__.RAST.CDS.1008 or Aminivibrio_pyruvatiphilus_DSM_25964__.RAST.CDS.1350 or Aminivibrio_pyruvatiphilus_DSM_25964__.RAST.CDS.932 or Aminivibrio_pyruvatiphilus_DSM_25964__.RAST.CDS.430 | -
3HAD15M16: 15-methyl-3-hydroxy-hexa-decanoyl-ACP hydro-lyase | 15-methyl-3-hydroxy-hexa-decanoyl-ACP => 15-methyl-trans-hexa-dec-2-enoyl-ACP + H2O | cytosol | 4.2.1.59 | - | -
EAR15M16x: 15-methyl-trans-hexa-dec-2-enoyl-ACPNAD+ oxidoreductase (A-specific) | 15-methyl-trans-hexa-dec-2-enoyl-ACP + H+ + NADH => 15-methyl-hexa-decanoyl-ACP + NAD+ | cytosol | 1.3.1.9 | - | -
3OAS120: 3-oxoacyl-[acyl-carrier-protein] synthase (n-C12:0) | Decanoyl-ACP (n-C10:0ACP) + H+ + Malonyl-[acyl-carrier protein] => 3-Oxododecanoyl-[acyl-carrier protein] + acyl carrier protein + CO2 | cytosol | 2.3.1.41 | (Aminivibrio_pyruvatiphilus_DSM_25964__.RAST.CDS.935 or Aminivibrio_pyruvatiphilus_DSM_25964__.RAST.CDS.752) and Aminivibrio_pyruvatiphilus_DSM_25964__.RAST.CDS.930 | -
3OAR120: 3-oxoacyl-[acyl-carrier-protein] reductase (n-C12:0) | 3-Oxododecanoyl-[acyl-carrier protein] + H+ + NADPH <=> (R)-3-Hydroxydodecanoyl-[acyl-carrier protein] + NADP+ | cytosol | 1.1.1.100 | Aminivibrio_pyruvatiphilus_DSM_25964__.RAST.CDS.459 or Aminivibrio_pyruvatiphilus_DSM_25964__.RAST.CDS.1008 or Aminivibrio_pyruvatiphilus_DSM_25964__.RAST.CDS.1350 or Aminivibrio_pyruvatiphilus_DSM_25964__.RAST.CDS.932 or Aminivibrio_pyruvatiphilus_DSM_25964__.RAST.CDS.430 | -
3OAS12M13: 12-methyl-tridecanoyl-ACPmalonyl-[acyl-carrier-protein] C-acyltransferase (decarboxylating) | 12-methyl-tridecanoyl-ACP + H+ + Malonyl-[acyl-carrier protein] => 14-methyl-3-oxo-pentadecanoyl-ACP + acyl carrier protein + CO2 | cytosol | 2.3.1.41 | (Aminivibrio_pyruvatiphilus_DSM_25964__.RAST.CDS.752 or Aminivibrio_pyruvatiphilus_DSM_25964__.RAST.CDS.935) and Aminivibrio_pyruvatiphilus_DSM_25964__.RAST.CDS.930 | -
3OAR14M15: 14-methyl-3-oxo-pentadecanoyl-ACPNADP+ oxidoreductase | 14-methyl-3-oxo-pentadecanoyl-ACP + H+ + NADPH <=> 14-methyl-3-hydroxy-pentadecanoyl-ACP + NADP+ | cytosol | 1.1.1.100 | Aminivibrio_pyruvatiphilus_DSM_25964__.RAST.CDS.430 or Aminivibrio_pyruvatiphilus_DSM_25964__.RAST.CDS.932 or Aminivibrio_pyruvatiphilus_DSM_25964__.RAST.CDS.1008 or Aminivibrio_pyruvatiphilus_DSM_25964__.RAST.CDS.459 or Aminivibrio_pyruvatiphilus_DSM_25964__.RAST.CDS.1350 | -
3OAS160: 3-oxoacyl-[acyl-carrier-protein] synthase (n-C16:0) | H+ + Malonyl-[acyl-carrier protein] + Myristoyl-ACP (n-C14:0ACP) => 3-Oxohexadecanoyl-[acyl-carrier protein] + acyl carrier protein + CO2 | cytosol | 2.3.1.41 | Aminivibrio_pyruvatiphilus_DSM_25964__.RAST.CDS.930 and (Aminivibrio_pyruvatiphilus_DSM_25964__.RAST.CDS.752 or Aminivibrio_pyruvatiphilus_DSM_25964__.RAST.CDS.935) | -
3OAR160: 3-oxoacyl-[acyl-carrier-protein] reductase (n-C16:0) | 3-Oxohexadecanoyl-[acyl-carrier protein] + H+ + NADPH <=> R-3-hydroxypalmitoyl-[acyl-carrier protein] + NADP+ | cytosol | 1.1.1.100 | Aminivibrio_pyruvatiphilus_DSM_25964__.RAST.CDS.932 or Aminivibrio_pyruvatiphilus_DSM_25964__.RAST.CDS.430 or Aminivibrio_pyruvatiphilus_DSM_25964__.RAST.CDS.1350 or Aminivibrio_pyruvatiphilus_DSM_25964__.RAST.CDS.1008 or Aminivibrio_pyruvatiphilus_DSM_25964__.RAST.CDS.459 | -
3OAS180: 3-oxoacyl-[acyl-carrier-protein] synthase (n-C18:0) | H+ + Malonyl-[acyl-carrier protein] + Palmitoyl-ACP (n-C16:0ACP) => 3-Oxooctadecanoyl-[acyl-carrier protein] + acyl carrier protein + CO2 | cytosol | 2.3.1.41 | (Aminivibrio_pyruvatiphilus_DSM_25964__.RAST.CDS.935 or Aminivibrio_pyruvatiphilus_DSM_25964__.RAST.CDS.752) and Aminivibrio_pyruvatiphilus_DSM_25964__.RAST.CDS.930 | -
3OAR180: 3-oxoacyl-[acyl-carrier-protein] reductase (n-C18:0) | 3-Oxooctadecanoyl-[acyl-carrier protein] + H+ + NADPH <=> (R)-3-Hydroxyoctadecanoyl-[acyl-carrier protein] + NADP+ | cytosol | 1.1.1.100 | Aminivibrio_pyruvatiphilus_DSM_25964__.RAST.CDS.932 or Aminivibrio_pyruvatiphilus_DSM_25964__.RAST.CDS.430 or Aminivibrio_pyruvatiphilus_DSM_25964__.RAST.CDS.1350 or Aminivibrio_pyruvatiphilus_DSM_25964__.RAST.CDS.1008 or Aminivibrio_pyruvatiphilus_DSM_25964__.RAST.CDS.459 | -
3OAS2M3: 2-methylpropionyl-ACPmalonyl-[acyl-carrier-protein] C-acyltransferase (decarboxylating) | 2-methylpropionyl-ACP,isobutyryl-ACP + H+ + Malonyl-[acyl-carrier protein] => 4-methyl-3-oxo-pentanoyl-ACP + acyl carrier protein + CO2 | cytosol | 2.3.1.41 | (Aminivibrio_pyruvatiphilus_DSM_25964__.RAST.CDS.752 or Aminivibrio_pyruvatiphilus_DSM_25964__.RAST.CDS.935) and Aminivibrio_pyruvatiphilus_DSM_25964__.RAST.CDS.930 | -
3OAR4M5: 4-methyl-3-oxo-pentanoyl-ACPNADP+ oxidoreductase | 4-methyl-3-oxo-pentanoyl-ACP + H+ + NADPH <=> 4-methyl-3-hydroxy-pentanoyl-ACP + NADP+ | cytosol | 1.1.1.100 | Aminivibrio_pyruvatiphilus_DSM_25964__.RAST.CDS.932 or Aminivibrio_pyruvatiphilus_DSM_25964__.RAST.CDS.430 or Aminivibrio_pyruvatiphilus_DSM_25964__.RAST.CDS.1350 or Aminivibrio_pyruvatiphilus_DSM_25964__.RAST.CDS.459 or Aminivibrio_pyruvatiphilus_DSM_25964__.RAST.CDS.1008 | -
3OAS3M4: 3-methylbutanoyl-ACPmalonyl-[acyl-carrier-protein] C-acyltransferase (decarboxylating) | 3-methylbutanoyl-ACP,isovaleryl-ACP + H+ + Malonyl-[acyl-carrier protein] => 5-methyl-3-oxo-hexanoyl-ACP + acyl carrier protein + CO2 | cytosol | 2.3.1.41 | Aminivibrio_pyruvatiphilus_DSM_25964__.RAST.CDS.930 and (Aminivibrio_pyruvatiphilus_DSM_25964__.RAST.CDS.752 or Aminivibrio_pyruvatiphilus_DSM_25964__.RAST.CDS.935) | -
3OAR5M6: 5-methyl-3-oxo-hexanoyl-ACPNADP+ oxidoreductase | 5-methyl-3-oxo-hexanoyl-ACP + H+ + NADPH <=> 5-methyl-3-hydroxy-hexanoyl-ACP + NADP+ | cytosol | 1.1.1.100 | Aminivibrio_pyruvatiphilus_DSM_25964__.RAST.CDS.1350 or Aminivibrio_pyruvatiphilus_DSM_25964__.RAST.CDS.459 or Aminivibrio_pyruvatiphilus_DSM_25964__.RAST.CDS.1008 or Aminivibrio_pyruvatiphilus_DSM_25964__.RAST.CDS.430 or Aminivibrio_pyruvatiphilus_DSM_25964__.RAST.CDS.932 | -
3HAD5M6: 5-methyl-3-hydroxy-hexanoyl-ACP hydro-lyase | 5-methyl-3-hydroxy-hexanoyl-ACP => 5-methyl-trans-hex-2-enoyl-ACP + H2O | cytosol | 4.2.1.59 | - | -
EAR5M6x: 5-methyl-trans-hex-2-enoyl-ACPNAD+ oxidoreductase (A-specific) | 5-methyl-trans-hex-2-enoyl-ACP + H+ + NADH => 5-methyl-hexanoyl-ACP + NAD+ | cytosol | 1.3.1.9 | - | -
3OAS5M6: 5-methyl-hexanoyl-ACPmalonyl-[acyl-carrier-protein] C-acyltransferase (decarboxylating) | 5-methyl-hexanoyl-ACP + H+ + Malonyl-[acyl-carrier protein] => 7-methyl-3-oxo-octanoyl-ACP + acyl carrier protein + CO2 | cytosol | 2.3.1.41 | Aminivibrio_pyruvatiphilus_DSM_25964__.RAST.CDS.930 and (Aminivibrio_pyruvatiphilus_DSM_25964__.RAST.CDS.935 or Aminivibrio_pyruvatiphilus_DSM_25964__.RAST.CDS.752) | -
3OAR7M8: 7-methyl-3-oxo-octanoyl-ACPNADP+ oxidoreductase | 7-methyl-3-oxo-octanoyl-ACP + H+ + NADPH <=> 7-methyl-3-hydroxy-octanoyl-ACP + NADP+ | cytosol | 1.1.1.100 | Aminivibrio_pyruvatiphilus_DSM_25964__.RAST.CDS.932 or Aminivibrio_pyruvatiphilus_DSM_25964__.RAST.CDS.430 or Aminivibrio_pyruvatiphilus_DSM_25964__.RAST.CDS.459 or Aminivibrio_pyruvatiphilus_DSM_25964__.RAST.CDS.1008 or Aminivibrio_pyruvatiphilus_DSM_25964__.RAST.CDS.1350 | -
3HAD7M8: 7-methyl-3-hydroxy-octanoyl-ACP hydro-lyase | 7-methyl-3-hydroxy-octanoyl-ACP => 7-methyl-trans-oct-2-enoyl-ACP + H2O | cytosol | 4.2.1.59 | - | -
EAR7M8x: 7-methyl-trans-oct-2-enoyl-ACPNAD+ oxidoreductase (A-specific) | 7-methyl-trans-oct-2-enoyl-ACP + H+ + NADH => 7-methyl-octanoyl-ACP + NAD+ | cytosol | 1.3.1.9 | - | -
3OAS7M8: 7-methyl-octanoyl-ACPmalonyl-[acyl-carrier-protein] C-acyltransferase (decarboxylating) | 7-methyl-octanoyl-ACP + H+ + Malonyl-[acyl-carrier protein] => 9-methyl-3-oxo-decanoyl-ACP + acyl carrier protein + CO2 | cytosol | 2.3.1.41 | (Aminivibrio_pyruvatiphilus_DSM_25964__.RAST.CDS.935 or Aminivibrio_pyruvatiphilus_DSM_25964__.RAST.CDS.752) and Aminivibrio_pyruvatiphilus_DSM_25964__.RAST.CDS.930 | -
3OAR9M10: 9-methyl-3-oxo-decanoyl-ACPNADP+ oxidoreductase | 9-methyl-3-oxo-decanoyl-ACP + H+ + NADPH <=> 9-methyl-3-hydroxy-decanoyl-ACP + NADP+ | cytosol | 1.1.1.100 | Aminivibrio_pyruvatiphilus_DSM_25964__.RAST.CDS.430 or Aminivibrio_pyruvatiphilus_DSM_25964__.RAST.CDS.932 or Aminivibrio_pyruvatiphilus_DSM_25964__.RAST.CDS.1350 or Aminivibrio_pyruvatiphilus_DSM_25964__.RAST.CDS.459 or Aminivibrio_pyruvatiphilus_DSM_25964__.RAST.CDS.1008 | -
3HAD9M10: 9-methyl-3-hydroxy-decanoyl-ACP hydro-lyase | 9-methyl-3-hydroxy-decanoyl-ACP => 9-methyl-trans-dec-2-enoyl-ACP + H2O | cytosol | 4.2.1.59 | - | -
EAR9M10: 9mtdec2eACP[c][e]:nad[c]P+ oxidoreductase (A-specific | 9-methyl-trans-dec-2-enoyl-ACP + H+ + NADPH => 9-methyl-decanoyl-ACP + NADP+ | cytosol | 1.3.1.10 | - | -
3OAS9M10: 9-methyl-decanoyl-ACPmalonyl-[acyl-carrier-protein] C-acyltransferase (decarboxylating) | 9-methyl-decanoyl-ACP + H+ + Malonyl-[acyl-carrier protein] => 11-methyl-3-oxo-dodecanoyl-ACP + acyl carrier protein + CO2 | cytosol | 2.3.1.41 | Aminivibrio_pyruvatiphilus_DSM_25964__.RAST.CDS.930 and (Aminivibrio_pyruvatiphilus_DSM_25964__.RAST.CDS.752 or Aminivibrio_pyruvatiphilus_DSM_25964__.RAST.CDS.935) | -
3OAR11M12: 11-methyl-3-oxo-dodecanoyl-ACPNADP+ oxidoreductase | 11-methyl-3-oxo-dodecanoyl-ACP + H+ + NADPH <=> 11-methyl-3-hydroxy-dodecanoyl-ACP + NADP+ | cytosol | 1.1.1.100 | Aminivibrio_pyruvatiphilus_DSM_25964__.RAST.CDS.932 or Aminivibrio_pyruvatiphilus_DSM_25964__.RAST.CDS.430 or Aminivibrio_pyruvatiphilus_DSM_25964__.RAST.CDS.459 or Aminivibrio_pyruvatiphilus_DSM_25964__.RAST.CDS.1008 or Aminivibrio_pyruvatiphilus_DSM_25964__.RAST.CDS.1350 | -
3HAD11M12: 11-methyl-3-hydroxy-dodecanoyl-ACP hydro-lyase | 11-methyl-3-hydroxy-dodecanoyl-ACP => 11-methyl-trans-dodec-2-enoyl-ACP + H2O | cytosol | 4.2.1.59 | - | -
EAR11M12: 11mtddec2eACP[c][e]:nad[c]P+ oxidoreductase (A-specific) | 11-methyl-trans-dodec-2-enoyl-ACP + H+ + NADPH => 11-methyl-dodecanoyl-ACP + NADP+ | cytosol | 1.3.1.10 | - | -
3OAS4M3O6: 4-methyl-3-oxo-hexanoyl-ACPmalonyl-[acyl-carrier-protein] C-acyltransferase (decarboxylating) | 2-methylbutanoyl-ACP,2-methylbutyryl-ACP + H+ + Malonyl-[acyl-carrier protein] => 4-methyl-3-oxo-hexanoyl-ACP + acyl carrier protein + CO2 | cytosol | 2.3.1.41 | (Aminivibrio_pyruvatiphilus_DSM_25964__.RAST.CDS.752 or Aminivibrio_pyruvatiphilus_DSM_25964__.RAST.CDS.935) and Aminivibrio_pyruvatiphilus_DSM_25964__.RAST.CDS.930 | -
3OAR4M6: 4-methyl-3-oxo-hexanoyl-ACPNADP+ oxidoreductase | 4-methyl-3-oxo-hexanoyl-ACP + H+ + NADPH <=> 4-methyl-3-hydroxy-hexanoyl-ACP + NADP+ | cytosol | 1.1.1.100 | Aminivibrio_pyruvatiphilus_DSM_25964__.RAST.CDS.932 or Aminivibrio_pyruvatiphilus_DSM_25964__.RAST.CDS.430 or Aminivibrio_pyruvatiphilus_DSM_25964__.RAST.CDS.1350 or Aminivibrio_pyruvatiphilus_DSM_25964__.RAST.CDS.459 or Aminivibrio_pyruvatiphilus_DSM_25964__.RAST.CDS.1008 | -
3HAD4M6: 4-methyl-3-hydroxy-hexanoyl-ACP hydro-lyase | 4-methyl-3-hydroxy-hexanoyl-ACP => 4-methyl-trans-hex-2-enoyl-ACP + H2O | cytosol | 4.2.1.59 | - | -
EAR4M6x: 4-methyl-trans-hex-2-enoyl-ACPNAD+ oxidoreductase (A-specific) | 4-methyl-trans-hex-2-enoyl-ACP + H+ + NADH => 4-methyl-hexanoyl-ACP + NAD+ | cytosol | 1.3.1.9 | - | -
3OAS4M6: 4-methyl-hexanoyl-ACPmalonyl-[acyl-carrier-protein] C-acyltransferase (decarboxylating) | 4-methyl-hexanoyl-ACP + H+ + Malonyl-[acyl-carrier protein] => 6-methyl-3-oxo-octanoyl-ACP + acyl carrier protein + CO2 | cytosol | 2.3.1.41 | Aminivibrio_pyruvatiphilus_DSM_25964__.RAST.CDS.930 and (Aminivibrio_pyruvatiphilus_DSM_25964__.RAST.CDS.752 or Aminivibrio_pyruvatiphilus_DSM_25964__.RAST.CDS.935) | -
3OAR6M8: 6-methyl-3-oxo-octanoyl-ACPNADP+ oxidoreductase | 6-methyl-3-oxo-octanoyl-ACP + H+ + NADPH <=> 6-methyl-3-hydroxy-octanoyl-ACP + NADP+ | cytosol | 1.1.1.100 | Aminivibrio_pyruvatiphilus_DSM_25964__.RAST.CDS.1350 or Aminivibrio_pyruvatiphilus_DSM_25964__.RAST.CDS.1008 or Aminivibrio_pyruvatiphilus_DSM_25964__.RAST.CDS.459 or Aminivibrio_pyruvatiphilus_DSM_25964__.RAST.CDS.932 or Aminivibrio_pyruvatiphilus_DSM_25964__.RAST.CDS.430 | -
3HAD6M8: 6-methyl-3-hydroxy-octanoyl-ACP hydro-lyase | 6-methyl-3-hydroxy-octanoyl-ACP => 6-methyl-trans-oct-2-enoyl-ACP + H2O | cytosol | 4.2.1.59 | - | -
EAR6M8x: 6-methyl-trans-oct-2-enoyl-ACPNAD+ oxidoreductase (A-specific) | 6-methyl-trans-oct-2-enoyl-ACP + H+ + NADH => 6-methyl-octanoyl-ACP + NAD+ | cytosol | 1.3.1.9 | - | -
3OAS6M8: 6-methyl-octanoyl-ACPmalonyl-[acyl-carrier-protein] C-acyltransferase (decarboxylating) | 6-methyl-octanoyl-ACP + H+ + Malonyl-[acyl-carrier protein] => 8-methyl-3-oxo-decanoyl-ACP + acyl carrier protein + CO2 | cytosol | 2.3.1.41 | (Aminivibrio_pyruvatiphilus_DSM_25964__.RAST.CDS.752 or Aminivibrio_pyruvatiphilus_DSM_25964__.RAST.CDS.935) and Aminivibrio_pyruvatiphilus_DSM_25964__.RAST.CDS.930 | -
3OAR8M10: 8-methyl-3-oxo-decanoyl-ACPNADP+ oxidoreductase | 8-methyl-3-oxo-decanoyl-ACP + H+ + NADPH <=> 8-methyl-3-hydroxy-decanoyl-ACP + NADP+ | cytosol | 1.1.1.100 | Aminivibrio_pyruvatiphilus_DSM_25964__.RAST.CDS.430 or Aminivibrio_pyruvatiphilus_DSM_25964__.RAST.CDS.932 or Aminivibrio_pyruvatiphilus_DSM_25964__.RAST.CDS.1350 or Aminivibrio_pyruvatiphilus_DSM_25964__.RAST.CDS.459 or Aminivibrio_pyruvatiphilus_DSM_25964__.RAST.CDS.1008 | -
3HAD8M10: 8-methyl-3-hydroxy-decanoyl-ACP hydro-lyase | 8-methyl-3-hydroxy-decanoyl-ACP => 8-methyl-trans-dec-2-enoyl-ACP + H2O | cytosol | 4.2.1.59 | - | -
EAR8M10x: 8-methyl-trans-dec-2-enoyl-ACPNAD+ oxidoreductase (A-specific) | 8-methyl-trans-dec-2-enoyl-ACP + H+ + NADH => 8-methyl-decanoyl-ACP + NAD+ | cytosol | 1.3.1.9 | - | -
3OAS8M10: 8-methyl-decanoyl-ACPmalonyl-[acyl-carrier-protein] C-acyltransferase (decarboxylating) | 8-methyl-decanoyl-ACP + H+ + Malonyl-[acyl-carrier protein] => 10-methyl-3-oxo-dodecanoyl-ACP + acyl carrier protein + CO2 | cytosol | 2.3.1.41 | Aminivibrio_pyruvatiphilus_DSM_25964__.RAST.CDS.930 and (Aminivibrio_pyruvatiphilus_DSM_25964__.RAST.CDS.752 or Aminivibrio_pyruvatiphilus_DSM_25964__.RAST.CDS.935) | -
3OAR10M12: 10-methyl-3-oxo-dodecanoyl-ACPNADP+ oxidoreductase | 10-methyl-3-oxo-dodecanoyl-ACP + H+ + NADPH <=> 10-methyl-3-hydroxy-dodecanoyl-ACP + NADP+ | cytosol | 1.1.1.100 | Aminivibrio_pyruvatiphilus_DSM_25964__.RAST.CDS.430 or Aminivibrio_pyruvatiphilus_DSM_25964__.RAST.CDS.932 or Aminivibrio_pyruvatiphilus_DSM_25964__.RAST.CDS.1350 or Aminivibrio_pyruvatiphilus_DSM_25964__.RAST.CDS.1008 or Aminivibrio_pyruvatiphilus_DSM_25964__.RAST.CDS.459 | -
3OAS4M5: 4-methyl-pentanoyl-ACPmalonyl-[acyl-carrier-protein] C-acyltransferase (decarboxylating) | 4-methyl-pentanoyl-ACP + H+ + Malonyl-[acyl-carrier protein] => 6-methyl-3-oxo-heptanoyl-ACP + acyl carrier protein + CO2 | cytosol | 2.3.1.41 | (Aminivibrio_pyruvatiphilus_DSM_25964__.RAST.CDS.935 or Aminivibrio_pyruvatiphilus_DSM_25964__.RAST.CDS.752) and Aminivibrio_pyruvatiphilus_DSM_25964__.RAST.CDS.930 | -
3OAR6M7: 6-methyl-3-oxo-heptanoyl-ACPNADP+ oxidoreductase | 6-methyl-3-oxo-heptanoyl-ACP + H+ + NADPH <=> 6-methyl-3-hydroxy-heptanoyl-ACP + NADP+ | cytosol | 1.1.1.100 | Aminivibrio_pyruvatiphilus_DSM_25964__.RAST.CDS.1350 or Aminivibrio_pyruvatiphilus_DSM_25964__.RAST.CDS.1008 or Aminivibrio_pyruvatiphilus_DSM_25964__.RAST.CDS.459 or Aminivibrio_pyruvatiphilus_DSM_25964__.RAST.CDS.932 or Aminivibrio_pyruvatiphilus_DSM_25964__.RAST.CDS.430 | -
3OAS60: 3-oxoacyl-[acyl-carrier-protein] synthase (n-C6:0) | Butyryl-ACP (n-C4:0ACP) + H+ + Malonyl-[acyl-carrier protein] => 3-Oxohexanoyl-[acyl-carrier protein] + acyl carrier protein + CO2 | cytosol | 2.3.1.41 | Aminivibrio_pyruvatiphilus_DSM_25964__.RAST.CDS.930 and (Aminivibrio_pyruvatiphilus_DSM_25964__.RAST.CDS.752 or Aminivibrio_pyruvatiphilus_DSM_25964__.RAST.CDS.935) | -
3OAR60: 3-oxoacyl-[acyl-carrier-protein] reductase (n-C6:0) | 3-Oxohexanoyl-[acyl-carrier protein] + H+ + NADPH <=> (R)-3-Hydroxyhexanoyl-[acyl-carrier protein] + NADP+ | cytosol | 1.1.1.100 | Aminivibrio_pyruvatiphilus_DSM_25964__.RAST.CDS.1008 or Aminivibrio_pyruvatiphilus_DSM_25964__.RAST.CDS.459 or Aminivibrio_pyruvatiphilus_DSM_25964__.RAST.CDS.1350 or Aminivibrio_pyruvatiphilus_DSM_25964__.RAST.CDS.932 or Aminivibrio_pyruvatiphilus_DSM_25964__.RAST.CDS.430 | -
3OAS6M7: 6-methyl-heptanoyl-ACPmalonyl-[acyl-carrier-protein] C-acyltransferase (decarboxylating) | 6-methyl-heptanoyl-ACP + H+ + Malonyl-[acyl-carrier protein] => 8-methyl-3-oxo-nonanoyl-ACP + acyl carrier protein + CO2 | cytosol | 2.3.1.41 | (Aminivibrio_pyruvatiphilus_DSM_25964__.RAST.CDS.935 or Aminivibrio_pyruvatiphilus_DSM_25964__.RAST.CDS.752) and Aminivibrio_pyruvatiphilus_DSM_25964__.RAST.CDS.930 | -
3OAR8M9: 8-methyl-3-oxo-nonanoyl-ACPNADP+ oxidoreductase | 8-methyl-3-oxo-nonanoyl-ACP + H+ + NADPH <=> 8-methyl-3-hydroxy-nonanoyl-ACP + NADP+ | cytosol | 1.1.1.100 | Aminivibrio_pyruvatiphilus_DSM_25964__.RAST.CDS.932 or Aminivibrio_pyruvatiphilus_DSM_25964__.RAST.CDS.430 or Aminivibrio_pyruvatiphilus_DSM_25964__.RAST.CDS.1350 or Aminivibrio_pyruvatiphilus_DSM_25964__.RAST.CDS.1008 or Aminivibrio_pyruvatiphilus_DSM_25964__.RAST.CDS.459 | -
3OAS80: 3-oxoacyl-[acyl-carrier-protein] synthase (n-C8:0) | H+ + Hexanoyl-ACP (n-C6:0ACP) + Malonyl-[acyl-carrier protein] => 3-Oxooctanoyl-[acyl-carrier protein] + acyl carrier protein + CO2 | cytosol | 2.3.1.41 | (Aminivibrio_pyruvatiphilus_DSM_25964__.RAST.CDS.935 or Aminivibrio_pyruvatiphilus_DSM_25964__.RAST.CDS.752) and Aminivibrio_pyruvatiphilus_DSM_25964__.RAST.CDS.930 | -
3OAR80: 3-oxoacyl-[acyl-carrier-protein] reductase (n-C8:0) | 3-Oxooctanoyl-[acyl-carrier protein] + H+ + NADPH <=> (R)-3-Hydroxyoctanoyl-[acyl-carrier protein] + NADP+ | cytosol | 1.1.1.100 | Aminivibrio_pyruvatiphilus_DSM_25964__.RAST.CDS.932 or Aminivibrio_pyruvatiphilus_DSM_25964__.RAST.CDS.430 or Aminivibrio_pyruvatiphilus_DSM_25964__.RAST.CDS.1008 or Aminivibrio_pyruvatiphilus_DSM_25964__.RAST.CDS.459 or Aminivibrio_pyruvatiphilus_DSM_25964__.RAST.CDS.1350 | -
3OAS8M9: 8-methyl-nonanoyl-ACPmalonyl-[acyl-carrier-protein] C-acyltransferase (decarboxylating) | 8-methyl-nonanoyl-ACP + H+ + Malonyl-[acyl-carrier protein] => 10-methyl-3-oxo-undecanoyl-ACP + acyl carrier protein + CO2 | cytosol | 2.3.1.41 | (Aminivibrio_pyruvatiphilus_DSM_25964__.RAST.CDS.935 or Aminivibrio_pyruvatiphilus_DSM_25964__.RAST.CDS.752) and Aminivibrio_pyruvatiphilus_DSM_25964__.RAST.CDS.930 | -
3OAR10M11: 10-methyl-3-oxo-undecanoyl-ACPNADP+ oxidoreductase | 10-methyl-3-oxo-undecanoyl-ACP + H+ + NADPH <=> 10-methyl-3-hydroxy-undecanoyl-ACP + NADP+ | cytosol | 1.1.1.100 | Aminivibrio_pyruvatiphilus_DSM_25964__.RAST.CDS.430 or Aminivibrio_pyruvatiphilus_DSM_25964__.RAST.CDS.932 or Aminivibrio_pyruvatiphilus_DSM_25964__.RAST.CDS.1350 or Aminivibrio_pyruvatiphilus_DSM_25964__.RAST.CDS.1008 or Aminivibrio_pyruvatiphilus_DSM_25964__.RAST.CDS.459 | -
KAS14: beta-ketoacyl-ACP synthase | Acetyl-ACP + H+ + Malonyl-[acyl-carrier protein] => acyl carrier protein + Acetoacetyl-ACP + CO2 | cytosol | 2.3.1.41 | Aminivibrio_pyruvatiphilus_DSM_25964__.RAST.CDS.930 and (Aminivibrio_pyruvatiphilus_DSM_25964__.RAST.CDS.752 or Aminivibrio_pyruvatiphilus_DSM_25964__.RAST.CDS.935) | -
3OAR40: 3-oxoacyl-[acyl-carrier-protein] reductase (n-C4:0) | Acetoacetyl-ACP + H+ + NADPH <=> (3R)-3-Hydroxyacyl-[acyl-carrier protein] + NADP+ | cytosol | 1.1.1.100 | Aminivibrio_pyruvatiphilus_DSM_25964__.RAST.CDS.932 or Aminivibrio_pyruvatiphilus_DSM_25964__.RAST.CDS.430 or Aminivibrio_pyruvatiphilus_DSM_25964__.RAST.CDS.459 or Aminivibrio_pyruvatiphilus_DSM_25964__.RAST.CDS.1008 or Aminivibrio_pyruvatiphilus_DSM_25964__.RAST.CDS.1350 | -